Protein modification > phosphorylation > CMGC protein kinase superfamily > protein kinase (DYRK)
Daucus carota, MapMan bin assignment (PLAZA 5.0)

Identifier: 18.4.3.3
Parent bin: Protein modification > phosphorylation > CMGC protein kinase superfamily

Genes assigned to this bin (6):
- DCAR_007234
- DCAR_011814
- DCAR_014008
- DCAR_020436
- DCAR_023268
- DCAR_026727
